IMP biosynthesis via de novo pathway in Trypanosoma cruzi marinkellei

Class: Purine metabolism. Proteins placed by automatic annotation (unreviewed entries).

Sub-pathway: 5-amino-1-(5-phospho-D-ribosyl)imidazole-4-carboxamide from 5-amino-1-(5-phospho-D-ribosyl)imidazole-4-carboxylate
Step 2 of 2: adenylosuccinate lyase (EC 4.3.2.2). Genes: MOQ_005873 (K2MX17)
  N(6)-(1,2-dicarboxyethyl)-AMP = fumarate + AMP [RHEA:16853]
  (2S)-2-[5-amino-1-(5-phospho-beta-D-ribosyl)imidazole-4-carboxamido]succinate = 5-amino-1-(5-phospho-beta-D-ribosyl)imidazole-4-carboxamide + fumarate [RHEA:23920]
